Long-term depression - Nomascus leucogenys (northern white-cheeked gibbon)
KEGG pathway nle04730
Organism: Nomascus leucogenys (northern white-cheeked gibbon) (Eukaryotes > Animals > Mammals > Primates)
Derived from the reference map by orthology, which does not show that the pathway is active here.
Class: Organismal Systems > Nervous system

Interactions and regulation (reference wiring, genes placed by orthology):
- NOS1 is linked to GUCY1A1 group (GUCY1A1, GUCY1A2, GUCY1B1, 100600502 [GUCY1B]) and HRAS/KRAS/NRAS via Nitric oxide.
- HRAS/KRAS/NRAS activates BRAF/RAF1/ARAF.
- BRAF/RAF1/ARAF activates MAP2K1/MAP2K2.
- MAP2K1/MAP2K2 activates MAPK3/MAPK1.
- MAPK3/MAPK1 activates PLA2G4C group (PLA2G4C, PLA2G4A, PLA2G4E, PLA2G4D, PLA2G4F, 100591987 [PLA2G4]).
- PLA2G4C group is linked to PRKCA/PRKCB/PRKCG via Arachidonate.
- PRKCA/PRKCB/PRKCG is linked to CACNA1A via Calcium cation.
- CACNA1A is linked to Calcium cation via PRKCA/PRKCB/PRKCG.
- GUCY1A1 group is linked to PRKG1/PRKG2 via 3',5'-Cyclic GMP.
- PRKG1/PRKG2 activates PPP1R17.
- PPP1R17 inhibits PPP2R1A group (PPP2R1A, PPP2R1B, PPP2CB, PPP2CA).
- PPP2R1A group inhibits MAP2K1/MAP2K2, MAPK3/MAPK1 and PRKCA/PRKCB/PRKCG.
- GRID2 is linked to L-Glutamate (relation type not given).
- GRM1 is linked to L-Glutamate (relation type not given).
- GRM1 activates GNA12 group (GNA12, GNAO1, GNAZ, GNAI3, GNAI2, GNAI1, GNAS, GNA13, 115830355 [GNAS]) and GNAQ/GNA11.
- GNAQ/GNA11 activates PLCB1 group (PLCB1, PLCB4, PLCB3, PLCB2).
- PLCB1 group is linked to PRKCA/PRKCB/PRKCG via Diacylglycerol.
- PLCB1 group is linked to ITPR1/ITPR2/ITPR3 via D-myo-Inositol 1,4,5-trisphosphate.
- GNA12 group activates PLA2G4C group.
- GRIA1/GRIA2/GRIA3 is linked to L-Glutamate (relation type not given).
- GRIA1/GRIA2/GRIA3 activates LYN.
- LYN activates PRKCA/PRKCB/PRKCG.
- 100592793 [RYR1] is linked to Calcium cation and CACNA1A via PRKCA/PRKCB/PRKCG.
- CRH activates CRHR1.
- CRHR1 activates GNA12 group.
- IGF1 activates IGF1R.
- IGF1R activates GNA12 group.

Genes:
- PRKCA (100591651): protein kinase C alpha type isoform X1 [K02677; EC 2.7.11.13]
- HRAS (100595274): GTPase HRas isoform X1 [K02833]
- PPP2R1A (100598916): serine/threonine-protein phosphatase 2A 65 kDa regulatory subunit A alpha isoform [K03456]
- PPP2R1B (100605248): LOW QUALITY PROTEIN: serine/threonine-protein phosphatase 2A 65 kDa regulatory subunit A beta isoform [K03456]
- CACNA1A (100602682): voltage-dependent P/Q-type calcium channel subunit alpha-1A isoform X1 [K04344]
- GNA12 (100591916): guanine nucleotide-binding protein subunit alpha-12 [K04346]
- BRAF (100582848): serine/threonine-protein kinase B-raf isoform X2 [K04365; EC 2.7.11.1]
- RAF1 (100582599): RAF proto-oncogene serine/threonine-protein kinase isoform X1 [K04366; EC 2.7.11.1]
- MAP2K1 (100579506): dual specificity mitogen-activated protein kinase kinase 1 [K04368; EC 2.7.12.2]
- MAP2K2 (100591827): dual specificity mitogen-activated protein kinase kinase 2 [K04369; EC 2.7.12.2]
- MAPK3 (100584480): mitogen-activated protein kinase 3 [K04371; EC 2.7.11.24]
- MAPK1 (100600574): mitogen-activated protein kinase 1 [K04371; EC 2.7.11.24]
- PPP2CB (100585393): serine/threonine-protein phosphatase 2A catalytic subunit beta isoform [K04382; EC 3.1.3.16]
- PPP2CA (100596525): serine/threonine-protein phosphatase 2A catalytic subunit alpha isoform [K04382; EC 3.1.3.16]
- GNAO1 (100599912): guanine nucleotide-binding protein G(o) subunit alpha isoform X1 [K04534]
- GNAZ (100592745): guanine nucleotide-binding protein G(z) subunit alpha [K04535]
- CRHR1 (100602096): corticotropin-releasing factor receptor 1 isoform X1 [K04578]
- GRM1 (100592587): metabotropic glutamate receptor 1 isoform X1 [K04603]
- GNAI3 (100583621): guanine nucleotide-binding protein G(i) subunit alpha [K04630]
- GNAI2 (100588993): guanine nucleotide-binding protein G(i) subunit alpha-2 isoform X1 [K04630]
- GNAI1 (100604896): guanine nucleotide-binding protein G(i) subunit alpha-1 isoform X2 [K04630]
- GNAS (101176289): guanine nucleotide-binding protein G(s) subunit alpha isoform X7 [K04632]
- 115830355: neuroendocrine secretory protein 55 [K04632]
- GNAQ (100594473): guanine nucleotide-binding protein G(q) subunit alpha [K04634]
- GNA11 (100584446): guanine nucleotide-binding protein subunit alpha-11 [K04635]
- GNA13 (100589821): guanine nucleotide-binding protein subunit alpha-13 [K04639]
- ITPR1 (100587159): inositol 1,4,5-trisphosphate receptor type 1 isoform X1 [K04958]
- ITPR2 (100599135): inositol 1,4,5-trisphosphate receptor type 2 isoform X2 [K04959]
- ITPR3 (100585914): inositol 1,4,5-trisphosphate receptor type 3 [K04960]
- 100592793: ryanodine receptor 1 [K04961]
- IGF1R (100593288): insulin-like growth factor 1 receptor isoform X1 [K05087; EC 2.7.10.1]
- GRIA1 (100604936): glutamate receptor 1 isoform X1 [K05197]
- GRIA2 (100587219): glutamate receptor 2 isoform X4 [K05198]
- GRIA3 (100596839): glutamate receptor 3 isoform X1 [K05199]
- GRID2 (100599647): glutamate receptor delta-2 subunit [K05207]
- CRH (100593151): corticotropin-releasing hormone [K05256]
- IGF1 (100595306): insulin-like growth factor I isoform X3 [K05459]
- LYN (100593961): tyrosine-protein kinase Lyn isoform X2 [K05854; EC 2.7.10.2]
- PLCB1 (100597115): 1-phosphatidylinositol 4,5-bisphosphate phosphodiesterase beta-1 isoform X1 [K05858; EC 3.1.4.11]
- PLCB4 (100600507): 1-phosphatidylinositol 4,5-bisphosphate phosphodiesterase beta-4 isoform X3 [K05858; EC 3.1.4.11]
- PLCB3 (100600865): 1-phosphatidylinositol 4,5-bisphosphate phosphodiesterase beta-3 [K05858; EC 3.1.4.11]
- PLCB2 (100606558): 1-phosphatidylinositol 4,5-bisphosphate phosphodiesterase beta-2 isoform X1 [K05858; EC 3.1.4.11]
- PRKG1 (100597697): cGMP-dependent protein kinase 1 isoform X1 [K07376; EC 2.7.11.12]
- KRAS (100593773): GTPase KRas isoform X1 [K07827]
- NRAS (100592103): GTPase NRas [K07828]
- PPP1R17 (100595833): protein phosphatase 1 regulatory subunit 17 isoform X1 [K08067]
- ARAF (100595311): serine/threonine-protein kinase A-Raf [K08845; EC 2.7.11.1]
- GUCY1A1 (100581660): guanylate cyclase soluble subunit alpha-1 [K12318; EC 4.6.1.2]
- GUCY1A2 (100592351): guanylate cyclase soluble subunit alpha-2 [K12318; EC 4.6.1.2]
- GUCY1B1 (100583335): guanylate cyclase soluble subunit beta-1 isoform X2 [K12319; EC 4.6.1.2]
- 100600502: LOW QUALITY PROTEIN: guanylate cyclase soluble subunit beta-2-like [K12319; EC 4.6.1.2]
- NOS1 (100597250): nitric oxide synthase, brain isoform X1 [K13240; EC 1.14.13.39]
- PLA2G4C (100587969): cytosolic phospholipase A2 gamma [K16342; EC 3.1.1.4]
- PLA2G4A (100591421): cytosolic phospholipase A2 [K16342; EC 3.1.1.4]
- 100591987: cytosolic phospholipase A2 beta isoform X1 [K16342; EC 3.1.1.4]
- PLA2G4E (100593220): cytosolic phospholipase A2 epsilon [K16342; EC 3.1.1.4]
- PLA2G4D (100593575): cytosolic phospholipase A2 delta [K16342; EC 3.1.1.4]
- PLA2G4F (100593907): cytosolic phospholipase A2 zeta [K16342; EC 3.1.1.4]
- PRKG2 (100584834): cGMP-dependent protein kinase 2 isoform X1 [K19477; EC 2.7.11.12]
- PRKCB (100590939): protein kinase C beta type isoform X2 [K19662; EC 2.7.11.13]
- PRKCG (100601464): protein kinase C gamma type [K19663; EC 2.7.11.13]
